A KEGG organism pathway
Organism: Nocardioidaceae bacterium TYQ2 (Prokaryotes > Bacteria > Actinomycetota > unclassified Nocardioidaceae)
Genes are placed on KEGG's reference pathway by orthology. The organism may not use every step.

Reaction sequence 1 (genes listed for only part of it)
Step 1: L-Aspartate => 4-Phospho-L-aspartate. ATP + L-Aspartate <=> ADP + 4-Phospho-L-aspartate (R00480, EC 2.7.2.4). Catalysed by aspartate kinase: KLP28_08370.
Step 2: 4-Phospho-L-aspartate => L-Aspartate 4-semialdehyde. L-Aspartate 4-semialdehyde + Orthophosphate + NADP+ <=> 4-Phospho-L-aspartate + NADPH + H+ (R02291, EC 1.2.1.11). Catalysed by aspartate-semialdehyde dehydrogenase: KLP28_08375.
Step 3: L-Aspartate 4-semialdehyde <=> L-Homoserine. L-Homoserine + NAD+ <=> L-Aspartate 4-semialdehyde + NADH + H+ (R01773, EC 1.1.1.3). Catalysed by homoserine dehydrogenase: KLP28_14625. Alternatively: L-Homoserine + NADP+ <=> L-Aspartate 4-semialdehyde + NADPH + H+ (R01775, EC 1.1.1.3). Catalysed by homoserine dehydrogenase: KLP28_14625.
Step 4: L-Homoserine <=> O-Succinyl-L-homoserine. Reaction R01777. No gene is listed for this step.
Step 5: O-Succinyl-L-homoserine => L-Cystathionine. O-Succinyl-L-homoserine + L-Cysteine <=> L-Cystathionine + Succinate (R03260, EC 2.5.1.48). Catalysed by cystathionine gamma-synthase: KLP28_01265.
Step 6: From the product of step 3: L-Homoserine => O-Phospho-L-homoserine. ATP + L-Homoserine <=> ADP + O-Phospho-L-homoserine (R01771, EC 2.7.1.39). Catalysed by homoserine kinase: KLP28_14635.
Step 7: O-Phospho-L-homoserine => L-Cystathionine. Reaction R13363. No gene is listed for this step.
Step 8: L-Cystathionine => L-Homocysteine. L-Cystathionine + H2O <=> L-Homocysteine + Ammonia + Pyruvate (R01286, EC 4.4.1.13). Catalysed by cysteine-S-conjugate beta-lyase: KLP28_07745.
Step 9: L-Homocysteine => L-Methionine. 5-Methyltetrahydrofolate + L-Homocysteine <=> Tetrahydrofolate + L-Methionine (R00946, EC 2.1.1.13). Catalysed by 5-methyltetrahydrofolate--homocysteine methyltransferase: metH (KLP28_16100).

Reaction sequence 2 (genes listed for only part of it)
Step 1: L-Methionine => S-Adenosyl-L-methionine. Orthophosphate + Diphosphate + S-Adenosyl-L-methionine <=> ATP + L-Methionine + H2O (R00177, EC 2.5.1.6). Catalysed by S-adenosylmethionine synthetase: metK (KLP28_00060).
Step 2: S-Adenosyl-L-methionine => S-Adenosyl-L-homocysteine. S-Adenosyl-L-methionine + DNA cytosine <=> S-Adenosyl-L-homocysteine + 5-Methylcytosine in DNA (R04858, EC 2.1.1.37). Catalysed by DNA (cytosine-5)-methyltransferase 1: KLP28_13390, KLP28_13395.
Step 3: S-Adenosyl-L-homocysteine => L-Homocysteine. S-Adenosyl-L-homocysteine + H2O <=> Adenosine + L-Homocysteine (R00192, EC 3.13.2.1). Catalysed by adenosylhomocysteinase: ahcY (KLP28_10545).
Step 4: L-Serine + L-Homocysteine => L-Cystathionine. Reaction R01290. No gene is listed for this step.

Further reactions
5'-Methylthioadenosine => S-Methyl-5-thio-D-ribose 1-phosphate. 5'-Methylthioadenosine + Orthophosphate <=> Adenine + S-Methyl-5-thio-D-ribose 1-phosphate (R01402, EC 2.4.2.28). Catalysed by 5'-methylthioadenosine phosphorylase: KLP28_15525; purine-nucleoside/S-methyl-5'-thioadenosine phosphorylase / adenosine deaminase: pgeF (KLP28_02195).
O-Acetyl-L-serine + Hydrogen sulfide => L-Cysteine. O-Acetyl-L-serine + Hydrogen sulfide <=> L-Cysteine + Acetate (R00897, EC 2.5.1.47). Catalysed by cysteine synthase: cysK (KLP28_01310).
O-Acetyl-L-homoserine => L-Homocysteine. O-Acetyl-L-homoserine + Thiosulfate + Thioredoxin + H+ <=> L-Homocysteine + Sulfite + Thioredoxin disulfide + Acetate (R02026). Catalysed by cystathionine gamma-synthase: KLP28_01265.
O-Acetyl-L-homoserine => L-Cystathionine. O-Acetyl-L-homoserine + L-Cysteine <=> L-Cystathionine + Acetate (R03217, EC 2.5.1.48). Catalysed by cystathionine gamma-synthase: KLP28_01265.
O-Succinyl-L-homoserine => 2-Oxobutanoate. O-Succinyl-L-homoserine + H2O <=> 2-Oxobutanoate + Succinate + Ammonia (R00999, EC 2.5.1.48). Catalysed by cystathionine gamma-synthase: KLP28_01265.
2-Oxobutanoate <=> (S)-2-Aminobutanoate. (S)-2-Aminobutanoate + 2-Oxoglutarate <=> 2-Oxobutanoate + L-Glutamate (R10991, EC 2.6.1.42). Catalysed by branched-chain amino acid aminotransferase: KLP28_00435, KLP28_01445.
(S)-2-Aminobutanoate => gamma-L-Glutamyl-L-2-aminobutyrate. ATP + L-Glutamate + (S)-2-Aminobutanoate <=> ADP + Orthophosphate + gamma-L-Glutamyl-L-2-aminobutyrate (R10993, EC 6.3.2.2). Catalysed by glutamate---cysteine ligase: KLP28_01680.
O-Succinyl-L-homoserine => L-Homocysteine. O-Succinyl-L-homoserine + Hydrogen sulfide <=> L-Homocysteine + Succinate (R01288, EC 2.5.1.48). Catalysed by cystathionine gamma-synthase: KLP28_01265.
L-Cysteine <=> Pyruvate. L-Cysteine + H2O <=> Hydrogen sulfide + Pyruvate + Ammonia (R00782, EC 4.4.1.13). Catalysed by cysteine-S-conjugate beta-lyase: KLP28_07745.
3-Sulfino-L-alanine => 3-Sulfinylpyruvate. 3-Sulfino-L-alanine + 2-Oxoglutarate <=> 3-Sulfinylpyruvate + L-Glutamate (R02619, EC 2.6.1.1). Catalysed by aspartate aminotransferase: KLP28_05405.
Mercaptopyruvate => Pyruvate. Mercaptopyruvate + Thioredoxin <=> Hydrogen sulfide + Pyruvate + Thioredoxin disulfide (R03105, EC 2.8.1.2). Catalysed by thiosulfate/3-mercaptopyruvate sulfurtransferase: KLP28_06325, KLP28_09405, KLP28_15085.
L-Cysteine <=> Mercaptopyruvate. L-Cysteine + 2-Oxoglutarate <=> Mercaptopyruvate + Glutamate (R00896, EC 2.6.1.1). Catalysed by aspartate aminotransferase: KLP28_05405.
L-Cysteate <=> 3-Sulfopyruvate. L-Cysteate + 2-Oxoglutarate <=> 3-Sulfopyruvate + L-Glutamate (R02433, EC 2.6.1.1). Catalysed by aspartate aminotransferase: KLP28_05405.
L-Cysteine <=> D-Cysteine (R00903, EC 5.1.1.10). Catalysed by amino-acid racemase: KLP28_03810.
D-Cysteine => Pyruvate. D-Cysteine + H2O <=> Hydrogen sulfide + Ammonia + Pyruvate (R01874, EC 4.4.1.15). Catalysed by D-cysteine desulfhydrase: KLP28_03050.
L-Cystine => Thiocysteine. L-Cystine + H2O <=> Pyruvate + Ammonia + Thiocysteine (R02408, EC 4.4.1.13). Catalysed by cysteine-S-conjugate beta-lyase: KLP28_07745.
O-Phospho-L-serine <=> 3-Phosphonooxypyruvate. O-Phospho-L-serine + 2-Oxoglutarate <=> 3-Phosphonooxypyruvate + L-Glutamate (R04173, EC 2.6.1.52). Catalysed by phosphoserine aminotransferase: KLP28_10940.
3-Phosphonooxypyruvate <=> 3-Phospho-D-glycerate. 3-Phospho-D-glycerate + NAD+ <=> 3-Phosphonooxypyruvate + NADH + H+ (R01513, EC 1.1.1.95). Catalysed by D-3-phosphoglycerate dehydrogenase / 2-oxoglutarate reductase: serA (KLP28_14195).
O-Phospho-L-serine => L-Cysteine. O-Phospho-L-serine + Hydrogen sulfide <=> L-Cysteine + Orthophosphate (R07274, EC 2.5.1.47). Catalysed by cysteine synthase: cysK.
(2R)-3-Sulfolactate <=> 3-Sulfopyruvate. (2R)-3-Sulfolactate + NAD+ <=> 3-Sulfopyruvate + NADH + H+ (R07136, EC 1.1.1.37). Catalysed by malate dehydrogenase: KLP28_04220.

The pathway described above: Cysteine and methionine metabolism - Nocardioidaceae bacterium TYQ2
KEGG pathway nbt00270
Class: Metabolism > Amino acid metabolism
